Organism: Musa acuminata
Source: MapMan bin assignment (PLAZA 5.0)

Adenylate kinase (10):
Ma10_g16590, Ma11_g01510, Ma11_g08400, Ma01_g11180, Ma07_g24940, Ma02_g02660, Ma09_g24320, Ma06_g13910, Ma10_g03930, Ma04_g04190

Guanylate kinase (4):
Ma01_g22190, Ma06_g10140, Ma06_g26800, Ma09_g05120

MapMan bin: Nucleotide metabolism > purines > phosphotransfers
Identifier: 6.1.4
Parent bin: Nucleotide metabolism > purines
Child terms with annotated genes: Nucleotide metabolism > purines > phosphotransfers > adenylate kinase (10); Nucleotide metabolism > purines > phosphotransfers > guanylate kinase (4)
